Biotin biosynthesis in Pseudomonas mucidolens

Class: Cofactor biosynthesis. Proteins placed by automatic annotation (unreviewed entries).

Sub-pathway: 7,8-diaminononanoate from 8-amino-7-oxononanoate (SAM route)
Step 1 of 1: adenosylmethionine--8-amino-7-oxononanoate transaminase (EC 2.6.1.62). Genes: bioA (SAMN05216202_5043, A0A1H2NZE6)
  (8S)-8-amino-7-oxononanoate + S-adenosyl-L-methionine = S-adenosyl-4-methylsulfanyl-2-oxobutanoate + (7R,8S)-7,8-diammoniononanoate [RHEA:16861]

Sub-pathway: biotin from 7,8-diaminononanoate
Step 1 of 2: dethiobiotin synthase (EC 6.3.3.3). Genes: bioD (SAMN05216202_5149, A0A1H2NZV3)
  (7R,8S)-7,8-diammoniononanoate + CO2 + ATP = (4R,5S)-dethiobiotin + ADP + phosphate + 3 H(+) [RHEA:15805]
Step 2 of 2: biotin synthase (EC 2.8.1.6). Genes: bioB (SAMN05216202_5145, A0A1H2NZQ5)
  (4R,5S)-dethiobiotin + (sulfur carrier)-SH + 2 reduced [2Fe-2S]-[ferredoxin] + 2 S-adenosyl-L-methionine = (sulfur carrier)-H + biotin + 2 5'-deoxyadenosine + 2 L-methionine + 2 oxidized [2Fe-2S]-[ferredoxin] [RHEA:22060]

Not placed at a step:
Member: malonyl-[acyl-carrier protein] O-methyltransferase (EC 2.1.1.197). Genes: bioC (SAMN05216202_5148, A0A1H2NZW7)
  malonyl-[ACP] + S-adenosyl-L-methionine = malonyl-[ACP] methyl ester + S-adenosyl-L-homocysteine [RHEA:17105]
Member: 8-amino-7-oxononanoate synthase (EC 2.3.1.47). Genes: bioF (SAMN05216202_5146, A0A1H2NZW3)
  6-carboxyhexanoyl-[ACP] + L-alanine + H(+) = (8S)-8-amino-7-oxononanoate + holo-[ACP] + CO2 [RHEA:42288]
